Organism: Elaeis guineensis
Source: MapMan bin assignment (PLAZA 5.0)

Genes assigned to this bin (2):
- p5.00_sc00099_p0096
- p5.00_sc00002_p0440

MapMan bin: Cell cycle organisation > cytokinesis > cell-plate formation > phragmoplastin-interacting factor (PHIP1)
Identifier: 13.4.2.7
Parent bin: Cell cycle organisation > cytokinesis > cell-plate formation
